# One carbon pool by folate - Pseudobutyrivibrio xylanivorans
KEGG pathway pxv00670
Organism: Pseudobutyrivibrio xylanivorans (Prokaryotes > Bacteria > Clostridia > Pseudobutyrivibrio)
The steps and any description are KEGG's general ones. This genome's genes are matched to them by orthology.
Class: Metabolism > Metabolism of cofactors and vitamins

C1-unit interconversion, prokaryotes (module M00140, complete in this genome):
1. Tetrahydrofolate <=> 5,10-Methylenetetrahydrofolate. 5,10-Methylenetetrahydrofolate + Glycine + H2O <=> Tetrahydrofolate + L-Serine (R00945, EC 2.1.2.1). Catalysed by glycine hydroxymethyltransferase: FXF36_05570.
2. 5,10-Methylenetetrahydrofolate <=> 5,10-Methenyltetrahydrofolate. 5,10-Methylenetetrahydrofolate + NADP+ <=> 5,10-Methenyltetrahydrofolate + NADPH (R01220, EC 1.5.1.5). Catalysed by methylenetetrahydrofolate dehydrogenase (NADP+) / methenyltetrahydrofolate cyclohydrolase: FXF36_11345.
3. 5,10-Methenyltetrahydrofolate <=> 10-Formyltetrahydrofolate. 5,10-Methenyltetrahydrofolate + H2O <=> 10-Formyltetrahydrofolate + H+ (R01655, EC 3.5.4.9). Catalysed by methylenetetrahydrofolate dehydrogenase (NADP+) / methenyltetrahydrofolate cyclohydrolase: FXF36_11345; methenyltetrahydrofolate cyclohydrolase: FXF36_11340.
4. 10-Formyltetrahydrofolate <=> Tetrahydrofolate. Tetrahydrofolate + Formate + ATP <=> ADP + Orthophosphate + 10-Formyltetrahydrofolate (R00943, EC 6.3.4.3). Catalysed by formate--tetrahydrofolate ligase: FXF36_12230.

Further reactions:
5-Methyltetrahydrofolate <=> Tetrahydrofolate. 5-Methyltetrahydrofolate + L-Homocysteine <=> Tetrahydrofolate + L-Methionine (R00946, EC 2.1.1.13). Catalysed by 5-methyltetrahydrofolate--homocysteine methyltransferase: FXF36_11245.
5,10-Methylenetetrahydrofolate <=> Dihydrofolate. dUMP + 5,10-Methylenetetrahydrofolate <=> Dihydrofolate + dTMP (R02101, EC 2.1.1.45). Catalysed by thymidylate synthase: thyA (FXF36_02250).
Dihydrofolate <=> Tetrahydrofolate. Tetrahydrofolate + NAD+ <=> Dihydrofolate + NADH + H+ (R00936, EC 1.5.1.3). Catalysed by dihydrofolate reductase: FXF36_02245.
Dihydrofolate <=> Tetrahydrofolate. Tetrahydrofolate + NADP+ <=> Dihydrofolate + NADPH + H+ (R00939, EC 1.5.1.3). Catalysed by dihydrofolate reductase: FXF36_02245.
5,10-Methylenetetrahydrofolate => 5-Methyltetrahydrofolate. 5-Methyltetrahydrofolate + NAD+ <=> 5,10-Methylenetetrahydrofolate + NADH + H+ (R07168, EC 1.5.1.54). Catalysed by methylenetetrahydrofolate reductase (NADH): metF (FXF36_07925).
Folinic acid => 5,10-Methenyltetrahydrofolate. ATP + Folinic acid + H+ <=> ADP + Orthophosphate + 5,10-Methenyltetrahydrofolate (R02301, EC 6.3.3.2). Catalysed by 5-formyltetrahydrofolate cyclo-ligase: FXF36_12625.
5,10-Methenyltetrahydrofolate => Tetrahydrofolate. 5'-Phosphoribosylglycinamide + 5,10-Methenyltetrahydrofolate + H2O <=> 5'-Phosphoribosyl-N-formylglycinamide + Tetrahydrofolate (R04326, EC 2.1.2.2). Catalysed by phosphoribosylglycinamide formyltransferase 1: FXF36_06235.
10-Formyltetrahydrofolate => Tetrahydrofolate. L-Methionyl-tRNA + 10-Formyltetrahydrofolate <=> Tetrahydrofolate + N-Formylmethionyl-tRNA (R03940, EC 2.1.2.9). Catalysed by methionyl-tRNA formyltransferase: FXF36_03415, FXF36_01670.
10-Formyltetrahydrofolate <=> Tetrahydrofolate. 10-Formyltetrahydrofolate + 5'-Phosphoribosylglycinamide <=> Tetrahydrofolate + 5'-Phosphoribosyl-N-formylglycinamide (R04325, EC 2.1.2.2). Catalysed by phosphoribosylglycinamide formyltransferase 1: FXF36_06235.
10-Formyltetrahydrofolate <=> Tetrahydrofolate. 10-Formyltetrahydrofolate + 1-(5'-Phosphoribosyl)-5-amino-4-imidazolecarboxamide <=> Tetrahydrofolate + 1-(5'-Phosphoribosyl)-5-formamido-4-imidazolecarboxamide (R04560, EC 2.1.2.3). Catalysed by phosphoribosylaminoimidazolecarboxamide formyltransferase / IMP cyclohydrolase: FXF36_12830.
Folate => Tetrahydrofolate. Tetrahydrofolate + 2 NAD+ <=> Folate + 2 NADH + 2 H+ (R00937, EC 1.5.1.3). Catalysed by dihydrofolate reductase: FXF36_02245.
Folate => Tetrahydrofolate. Tetrahydrofolate + 2 NADP+ <=> Folate + 2 NADPH + 2 H+ (R00940, EC 1.5.1.3). Catalysed by dihydrofolate reductase: FXF36_02245.
Folate <=> Dihydrofolate. Dihydrofolate + NAD+ <=> Folate + NADH + H+ (R02235, EC 1.5.1.3). Catalysed by dihydrofolate reductase: FXF36_02245.
Folate <=> Dihydrofolate. Dihydrofolate + NADP+ <=> Folate + NADPH + H+ (R02236, EC 1.5.1.3). Catalysed by dihydrofolate reductase: FXF36_02245.

Modules complete in this genome:
C1-unit interconversion, prokaryotes (M00140)
